Amino acids and related molecules in Psychrobacter urativorans R10 10B
Subsystem of EMBL GEMs Psychrobacter urativorans R10 10B, a genome-scale metabolic model of Psychrobacter urativorans R10 10B. It holds 5 reactions and 3 genes.
The model file names no subsystems; reactions are grouped by the subsystem or pathway that their identifiers have in BiGG, VMH, KEGG or MetaCyc, so a group may be only a fragment of its pathway.

- L-Glutamate + 3-(Imidazol-4-yl)-2-oxopropyl phosphate => 2-Oxoglutarate + H+ + L-Histidinol phosphate in the cytosol. Histidinol phosphate transaminase (EC 2.6.1.9), encoded by WP_062533161.1.
- Reduced thioredoxin + L methionine R oxide => H2O + L-Methionine + Oxidized thioredoxin in the cytosol. L methionine R oxide reductase  trdrd, encoded by WP_062533398.1.
- Hydrogen peroxide + L-Methionine => H2O + L methionine R oxide in the cytosol. L methionine R oxide  H2O2, encoded by WP_062533398.1.
- Hydrogen peroxide + L-Methionine => H2O + L Methionine S oxide in the cytosol. L methionine S oxide reductase  H2O2, encoded by WP_062533971.1.
- Reduced thioredoxin + L Methionine S oxide => H2O + L-Methionine + Oxidized thioredoxin in the cytosol. L methionine S oxide reductase  trdrd (EC 1.8.4.13, 1.8.4.14), encoded by WP_062533971.1.